A KEGG organism pathway
Organism: Flavobacterium psychrophilum CSF259-93 (Prokaryotes > Bacteria > Bacteroidota > Flavobacterium)
The steps and any description are KEGG's general ones. This genome's genes are matched to them by orthology.

Reaction sequence 1 (genes listed for only part of it):
1. Propanoyl-CoA => (S)-Methylmalonyl-CoA. Reaction R01859. No gene is listed for this step.
2. (S)-Methylmalonyl-CoA <=> (R)-Methylmalonyl-CoA. (R)-Methylmalonyl-CoA <=> (S)-Methylmalonyl-CoA (R02765, EC 5.1.99.1). Catalysed by methylmalonyl-CoA/ethylmalonyl-CoA epimerase: FPSM_00262.
3. (R)-Methylmalonyl-CoA <=> Succinyl-CoA (R00833, EC 5.4.99.2). Catalysed by methylmalonyl-CoA mutase: FPSM_02034, FPSM_02036.

Further reactions:
* L-Leucine <=> 4-Methyl-2-oxopentanoate. L-Leucine + 2-Oxoglutarate <=> 4-Methyl-2-oxopentanoate + L-Glutamate (R01090, EC 2.6.1.42). Catalysed by branched-chain amino acid aminotransferase: FPSM_00494, FPSM_00787, FPSM_01064.
* 4-Methyl-2-oxopentanoate + Thiamin diphosphate => 3-Methyl-1-hydroxybutyl-ThPP. 4-Methyl-2-oxopentanoate + Thiamin diphosphate <=> 3-Methyl-1-hydroxybutyl-ThPP + CO2 (R07601, EC 1.2.4.4). Catalysed by 2-oxoisovalerate dehydrogenase E1 component: FPSM_01429.
* 3-Methyl-1-hydroxybutyl-ThPP + Enzyme N6-(lipoyl)lysine <=> [Dihydrolipoyllysine-residue (2-methylpropanoyl)transferase] S-(3-methylbutanoyl)dihydrolipoyllysine + Thiamin diphosphate (R07602, EC 1.2.4.4). Catalysed by 2-oxoisovalerate dehydrogenase E1 component: FPSM_01429.
* Enzyme N6-(dihydrolipoyl)lysine => Enzyme N6-(lipoyl)lysine. Enzyme N6-(dihydrolipoyl)lysine + NAD+ <=> Enzyme N6-(lipoyl)lysine + NADH + H+ (R07618, EC 1.8.1.4). Catalysed by dihydrolipoyl dehydrogenase: FPSM_01070, FPSM_01615.
* 3-Methylcrotonyl-CoA => 3-Methylglutaconyl-CoA. ATP + 3-Methylcrotonyl-CoA + HCO3- <=> ADP + Orthophosphate + 3-Methylglutaconyl-CoA (R04138, EC 6.4.1.4). Catalysed by 3-methylcrotonyl-CoA carboxylase beta subunit: FPSM_01401.
* (S)-3-Hydroxy-3-methylglutaryl-CoA => Acetoacetate. (S)-3-Hydroxy-3-methylglutaryl-CoA <=> Acetyl-CoA + Acetoacetate (R01360, EC 4.1.3.4). Catalysed by hydroxymethylglutaryl-CoA lyase: FPSM_00978.
* L-Leucine <=> 4-Methyl-2-oxopentanoate. L-Leucine + H2O + NAD+ <=> 4-Methyl-2-oxopentanoate + Ammonia + NADH + H+ (R01088, EC 1.4.1.9). Catalysed by leucine dehydrogenase: FPSM_01804.
* 3-Methyl-2-oxobutanoic acid + Thiamin diphosphate => 2-Methyl-1-hydroxypropyl-ThPP. 3-Methyl-2-oxobutanoic acid + Thiamin diphosphate <=> 2-Methyl-1-hydroxypropyl-ThPP + CO2 (R07599, EC 1.2.4.4). Catalysed by 2-oxoisovalerate dehydrogenase E1 component: FPSM_01429.
* 2-Methyl-1-hydroxypropyl-ThPP + Enzyme N6-(lipoyl)lysine <=> [Dihydrolipoyllysine-residue (2-methylpropanoyl)transferase] S-(2-methylpropanoyl)dihydrolipoyllysine + Thiamin diphosphate (R07600, EC 1.2.4.4). Catalysed by 2-oxoisovalerate dehydrogenase E1 component: FPSM_01429.
* (S)-3-Methyl-2-oxopentanoic acid + Thiamin diphosphate => 2-Methyl-1-hydroxybutyl-ThPP. (S)-3-Methyl-2-oxopentanoic acid + Thiamin diphosphate <=> 2-Methyl-1-hydroxybutyl-ThPP + CO2 (R07603, EC 1.2.4.4). Catalysed by 2-oxoisovalerate dehydrogenase E1 component: FPSM_01429.
* Enzyme N6-(lipoyl)lysine + 2-Methyl-1-hydroxybutyl-ThPP => [Dihydrolipoyllysine-residue (2-methylpropanoyl)transferase] S-(2-methylbutanoyl)dihydrolipoyllysine + Thiamin diphosphate. 2-Methyl-1-hydroxybutyl-ThPP + Enzyme N6-(lipoyl)lysine <=> [Dihydrolipoyllysine-residue (2-methylpropanoyl)transferase] S-(2-methylbutanoyl)dihydrolipoyllysine + Thiamin diphosphate (R07604, EC 1.2.4.4). Catalysed by 2-oxoisovalerate dehydrogenase E1 component: FPSM_01429.
* 2-Methylacetoacetyl-CoA => Propanoyl-CoA + Acetyl-CoA. Propanoyl-CoA + Acetyl-CoA <=> CoA + 2-Methylacetoacetyl-CoA (R00927, EC 2.3.1.16). Catalysed by acetyl-CoA acyltransferase: FPSM_01080.
* Acetyl-CoA <=> Acetoacetyl-CoA. 2 Acetyl-CoA <=> CoA + Acetoacetyl-CoA (R00238, EC 2.3.1.16, 2.3.1.9). Catalysed by acetyl-CoA C-acetyltransferase: FPSM_01228, FPSM_01545; acetyl-CoA acyltransferase: FPSM_01080.
* (S)-Methylmalonate semialdehyde => Methylmalonate. (S)-Methylmalonate semialdehyde + NAD+ + H2O <=> Methylmalonate + NADH + H+ (R03869, EC 1.2.1.3). Catalysed by aldehyde dehydrogenase (NAD+): FPSM_01484.
* Acetoacetate <=> Acetoacetyl-CoA. Succinyl-CoA + Acetoacetate <=> Succinate + Acetoacetyl-CoA (R00410, EC 2.8.3.5). Catalysed by 3-oxoacid CoA-transferase subunit A: FPSM_00027; 3-oxoacid CoA-transferase subunit B: FPSM_00031.
* L-Valine <=> 3-Methyl-2-oxobutanoic acid. L-Valine + 2-Oxoglutarate <=> 3-Methyl-2-oxobutanoic acid + L-Glutamate (R01214, EC 2.6.1.42). Catalysed by branched-chain amino acid aminotransferase: FPSM_00494, FPSM_00787, FPSM_01064.
* L-Valine <=> 3-Methyl-2-oxobutanoic acid. L-Valine + H2O + NAD+ <=> 3-Methyl-2-oxobutanoic acid + Ammonia + NADH + H+ (R01434, EC 1.4.1.9). Catalysed by leucine dehydrogenase: FPSM_01804.
* L-Isoleucine <=> (S)-3-Methyl-2-oxopentanoic acid. L-Isoleucine + 2-Oxoglutarate <=> (S)-3-Methyl-2-oxopentanoic acid + L-Glutamate (R02199, EC 2.6.1.42). Catalysed by branched-chain amino acid aminotransferase: FPSM_00494, FPSM_00787, FPSM_01064.

Compounds on the reference map, across all species:
Acetyl-CoA; Thiamin diphosphate; Succinyl-CoA; Propanoyl-CoA; L-Leucine; 3-Methyl-2-oxobutanoic acid; Acetoacetate; L-Valine; 4-Methyl-2-oxopentanoate; Acetoacetyl-CoA; 2-Methyl-3-oxopropanoate; (S)-3-Hydroxy-3-methylglutaryl-CoA; L-Isoleucine; 2-Methylpropanoyl-CoA; (S)-3-Methyl-2-oxopentanoic acid; (S)-Methylmalonyl-CoA; (R)-3-Amino-2-methylpropanoate; (R)-Methylmalonyl-CoA; Methylmalonate; 3-Methylbutanoyl-CoA; 3-Methylcrotonyl-CoA; 3-Methylglutaconyl-CoA; L-3-Aminoisobutanoate; 2-Methylacetoacetyl-CoA; 2-Methylbut-2-enoyl-CoA; 2-Methylprop-2-enoyl-CoA; (2S,3S)-3-Hydroxy-2-methylbutanoyl-CoA; Branched chain fatty acid; 3-Hydroxyisovaleryl-CoA; (S)-3-Hydroxyisobutyryl-CoA; (S)-3-Hydroxyisobutyrate; (S)-Methylmalonate semialdehyde; Enzyme N6-(lipoyl)lysine; Enzyme N6-(dihydrolipoyl)lysine; 3-Methyl-1-hydroxybutyl-ThPP; [Dihydrolipoyllysine-residue (2-methylpropanoyl)transferase] S-(3-methylbutanoyl)dihydrolipoyllysine; 2-Methyl-1-hydroxypropyl-ThPP; [Dihydrolipoyllysine-residue (2-methylpropanoyl)transferase] S-(2-methylpropanoyl)dihydrolipoyllysine; 2-Methyl-1-hydroxybutyl-ThPP; [Dihydrolipoyllysine-residue (2-methylpropanoyl)transferase] S-(2-methylbutanoyl)dihydrolipoyllysine; (S)-2-Methylbutanoyl-CoA; 3-Hydroxyisovalerate

This pathway is Valine, leucine and isoleucine degradation - Flavobacterium psychrophilum CSF259-93.
KEGG pathway fpc00280
Class: Metabolism > Amino acid metabolism

Related pathways:
* Citrate cycle (TCA cycle); Pyrimidine metabolism; Valine, leucine and isoleucine biosynthesis; Propanoate metabolism; Terpenoid backbone biosynthesis
